EMBL GEMs Alcanivorax nanhaiticus 19 m 6: Glycolysis / Gluconeogenesis
Organism: Alcanivorax nanhaiticus 19 m 6
13 reactions and 20 genes.
The model file names no subsystems; reactions are grouped by the subsystem or pathway that their identifiers have in BiGG, VMH, KEGG or MetaCyc, so a group may be only a fragment of its pathway.

- Ethanol + NADP+ ⇌ Acetaldehyde + H+ + NADPH in the cytosol. Alcohol dehydrogenase (ethanol, NADP) (EC 1.1.1.1, 1.1.1.184, 1.1.1.2), encoded by WP_035232890.1.
- D-Glycerate 2-phosphate ⇌ H2O + Phosphoenolpyruvate in the cytosol. Enolase (EC 4.2.1.11), encoded by WP_035230870.1.
- ADP + H+ + Phosphoenolpyruvate → ATP + Pyruvate in the cytosol. Pyruvate kinase (EC 2.7.1.40), encoded by WP_035232505.1 or WP_081939788.1.
- CoA + NAD+ + Pyruvate → Acetyl-CoA + CO2 + NADH in the cytosol. Pyruvate dehydrogenase (EC 2.3.1.12), encoded by WP_035229139.1 and WP_035231527.1 and WP_035231528.1.
- ATP + H2O + Pyruvate → AMP + 2 H+ + Phosphoenolpyruvate + Phosphate in the cytosol. Phosphoenolpyruvate synthase (EC 2.7.9.2), encoded by WP_035230989.1 or WP_035231067.1.
- D-Fructose 1,6-bisphosphate ⇌ Dihydroxyacetone phosphate + Glyceraldehyde 3-phosphate in the cytosol. Fructose-bisphosphate aldolase (EC 4.1.2.13), encoded by WP_035232487.1 or WP_081939593.1.
- Dihydroxyacetone phosphate ⇌ Glyceraldehyde 3-phosphate in the cytosol. Triose-phosphate isomerase (EC 5.3.1.1), encoded by WP_035231953.1.
- D-Fructose 6-phosphate ⇌ Dihydroxyacetone + Glyceraldehyde 3-phosphate in the cytosol. Fructose 6-phosphate aldolase (EC 4.1.2), no gene assigned.
- Glyceraldehyde 3-phosphate + NAD+ + Phosphate ⇌ 3-Phospho-D-glyceroyl phosphate + H+ + NADH in the cytosol. Glyceraldehyde-3-phosphate dehydrogenase (EC 1.2.1.59), encoded by WP_035230278.1 or WP_035232490.1 or WP_035233773.1 or WP_081939787.1.
- 3-Phospho-D-glyceroyl phosphate + H+ + NADPH → Glyceraldehyde 3-phosphate + NADP+ + Phosphate in the cytosol. Glyceraldehyde-3-phosphate dehydrogenase (NAD(P)+) (phosphorylating) (EC 1.2.1.59), encoded by WP_035230278.1 or WP_035232490.1.
- 3-Phospho-D-glycerate + ATP ⇌ 3-Phospho-D-glyceroyl phosphate + ADP in the cytosol. Phosphoglycerate kinase (EC 2.7.2.3), encoded by WP_035232488.1.
- D-Glucose 6-phosphate ⇌ D-Fructose 6-phosphate in the cytosol. Glucose-6-phosphate isomerase (EC 5.3.1.9), encoded by WP_052041667.1.
- D-Glycerate 2-phosphate ⇌ 3-Phospho-D-glycerate in the cytosol. Phosphoglycerate mutase (EC 5.4.2.12), encoded by WP_035233785.1 or WP_081939824.1.

Genes: WP_035232890.1, WP_035230870.1, WP_035232487.1, WP_081939593.1, WP_035230278.1, WP_035232490.1, WP_035233773.1, WP_081939787.1, WP_035229139.1, WP_035231527.1, WP_035231528.1, WP_052041667.1, WP_035232488.1, WP_035233785.1, WP_081939824.1, WP_035230989.1, WP_035231067.1, WP_035232505.1, WP_081939788.1, WP_035231953.1